Organism: Chlamydomonas reinhardtii
Source: MapMan bin assignment (MapMan 3, JGI v5.5)

Postranslational modification (1):
- CHLRE_01g050850v5 (uncharacterized protein)

MapMan bin: protein > degradation > ubiquitin > E3 > SCF > FBOX;protein
Parent bin: protein > degradation > ubiquitin > E3 > SCF
Child terms with annotated genes: protein > degradation > ubiquitin > E3 > SCF > FBOX;protein > postranslational modification (1)
